# LOC106299769 targets (part 4 of 5)

Organism: Brassica oleracea
Source: PlantRegMap

Genes with the motif in their promoter, continued:
LOC106305937, LOC106344139, LOC106331474, LOC106324470, LOC106321565, TRNAR-UCU, LOC106319607, LOC106305361, LOC106344907, LOC106337124, LOC106308598, LOC106329628, LOC106334715, LOC106318624, LOC106306271, LOC106323437, LOC106341698, LOC106295157, LOC106302111, LOC106292806, LOC106300479, LOC106301956, LOC106324037, LOC106343775, LOC106311407,
LOC106313915, LOC106316685, LOC106336376, LOC106332080, LOC106308093, LOC106301001, LOC106307208, LOC106292923, LOC106335885, LOC106342991, LOC106321994, LOC106318494, LOC106328362, LOC106314383, LOC106332978, LOC106311416, LOC106305545, LOC106310079, LOC106333159, LOC106329507, LOC106330303, LOC106318619, LOC106306622, LOC106313422, LOC106295333,
LOC106310648, LOC106295988, LOC106315949, LOC106342911, LOC106314509, LOC106323104, LOC106317713, LOC106315637, LOC106328513, LOC106338654, LOC106306989, LOC106296708, LOC106311827, LOC106303391, LOC106328618, LOC106307202, LOC106335476, LOC106295891, LOC106304279, LOC106303606, LOC106303212, LOC106304783, LOC106309674, LOC106295950, LOC106294472,
LOC106338566, LOC106296572, LOC106299947, LOC106326682, LOC106310937, LOC106325416, LOC106293323, LOC106295796, LOC106307266, LOC106299135, LOC106316301, LOC106312749, LOC106304990, LOC106297658, LOC106328546, LOC106332959, LOC106335321, LOC106334364, LOC106319155, LOC106331325, LOC106321114, LOC106293338, LOC106309390, LOC106315224, LOC106296641,
LOC106344108, LOC106302557, LOC106306850, LOC106342932, LOC106342559, LOC106333355, LOC106329799, LOC106299154, LOC106344955, LOC106295639, LOC106300248, LOC106330498, LOC106322768, LOC106323463, LOC106337658, LOC106303984, LOC106319012, LOC106301932, LOC106338194, LOC106335252, LOC106319078, LOC106326371, LOC106298358, LOC106331692, LOC106342397,
LOC106325234, LOC106338676, LOC106323705, LOC106306293, LOC106298772, LOC106320779, LOC106308014, LOC106327375, LOC106313679, LOC106307268, LOC106292792, LOC106312531, LOC106325810, LOC106338162, LOC106334340, TRNAA-UGC, LOC106316692, LOC106331663, LOC106301054, LOC106335437, LOC106330846, LOC106343744, LOC106333572, LOC106340720, LOC106294282,
LOC106309374, LOC106332315, LOC106313979, LOC106321044, LOC106324817, LOC106303330, LOC106329084, LOC106310695, LOC106332483, LOC106307585, LOC106322985, LOC106296522, LOC106316950, LOC106305381, LOC106295412, LOC106306768, LOC106335176, LOC106325869, LOC106309483, LOC106321888, LOC106316401, LOC106338636, LOC106309048, LOC106327877, LOC106339129,
LOC106318445, LOC106329185, LOC106292579, LOC106335817, LOC106340402, LOC106311555, LOC106301534, LOC106328061, LOC106334126, LOC106335204, LOC106313852, LOC106316657, LOC106332225, LOC106337838, LOC106333647, LOC106313706, LOC106296533, LOC106307514, LOC106308287, LOC106316532, LOC106341061, LOC106301501, LOC106319042, LOC106344134, LOC106322945,
LOC106318513, LOC106332464, LOC106301302, LOC106300934, LOC106335287, LOC106328690, LOC106322102, LOC106308655, LOC106322670, LOC106336807, LOC106295296, orf101d, LOC106340842, LOC106297047, LOC106301342, LOC106342989, LOC106311348, LOC106295422, LOC106305952, LOC106339839, LOC106301380, LOC106325941, LOC106312269, LOC106342183, LOC106325257,
LOC106312274, LOC106311841, LOC106307165, LOC106306978, LOC106310719, LOC106333268, LOC106295211, LOC106303666, LOC106334331, LOC106343207, LOC106331371, LOC106315792, LOC106312435, LOC106338799, LOC106327833, LOC106313552, LOC106294322, LOC106309973, LOC106341146, LOC106310880, LOC106296651, LOC106324660, LOC106334901, LOC106322787, LOC106331841,
LOC106306483, LOC106315785, LOC106342499, LOC106300545, LOC106324748, LOC106295937, LOC106325473, LOC106305901, LOC106344126, LOC106311436, LOC106339554, LOC106326713, LOC106310265, LOC106296992, LOC106338114, LOC106333185, LOC106309504, LOC106337639, LOC106315553, LOC106337010, LOC106340266, LOC106294298, LOC106317258, LOC106303927, LOC106326811,
LOC106310400, LOC106342250, LOC106305300, LOC106310487, LOC106337847, LOC106337066, LOC106309843, LOC106313650, LOC106307503, LOC106341907, LOC106336006, LOC106335932, LOC106333425, LOC106315409, LOC106331908, LOC106334379, LOC106339345, LOC106305215, LOC106293384, LOC106326655, LOC106328224, LOC106326628, LOC106331186, LOC106315225, LOC106333314,
LOC106321717, LOC106310061, LOC106304301, LOC106330780, LOC106332308, LOC106312994, LOC106343794, LOC106326399, LOC106320393, LOC106295291, LOC106322591, LOC106335480, LOC106294608, LOC106334229, LOC106325096, LOC106299796, LOC106333881, LOC106297407, LOC106321275, LOC106306298, LOC106342895, LOC106333186, LOC106307660, LOC106333532, LOC106305777,
LOC106341805, LOC106303616, LOC106317970, LOC106329552, LOC106339945, LOC106301736, LOC106309492, LOC106331482, LOC106326619, LOC106327320, LOC106306137, LOC106326150, LOC106310565, LOC106319469, LOC106342764, LOC106318654, LOC106341242, LOC106338945, LOC106318995, LOC106315500, LOC106327329, LOC106318590, LOC106320695, LOC106303037, LOC106335121,
LOC106335660, LOC106325708, LOC106331200, LOC106303991, LOC106309414, LOC106305776, LOC106330280, LOC106304817, LOC106304393, LOC106336649, LOC106340951, LOC106337279, LOC106313522, LOC106315769, LOC106292998, LOC106338941, LOC106312772, LOC106321069, LOC106331444, LOC106298472, LOC106293609, LOC106319838, LOC106335226, LOC106335945, LOC106295909,
LOC106292971, LOC106327727, LOC106329077, LOC106309754, LOC106323887, LOC106344477, LOC106302751, LOC106317094, LOC106301409, LOC106341436, LOC106295782, LOC106294739, LOC106312418, LOC106342111, LOC106308884, LOC106293441, LOC106336257, LOC106324197, LOC106319677, LOC106304905, LOC106319573, LOC106344076, LOC106301411, LOC106308495, LOC106307453,
LOC106311410, LOC106328876, LOC106329862, LOC106314056, LOC106295199, LOC106333529, LOC106322934, LOC106311665, LOC106331426, LOC106312925, LOC106335271, LOC106327916, LOC106334476, LOC106299489, LOC106318477, LOC106333324, LOC106316674, LOC106303853, LOC106328405, LOC106319247, LOC106339776, LOC106340489, LOC106324980, LOC106321081, LOC106335377,
LOC106298244, LOC106332136, LOC106341470, LOC106315496, LOC106337443, LOC106329021, LOC106303755, LOC106325853, LOC106312199, LOC106298581, LOC106298239, LOC106307315, LOC106306999, LOC106336744, LOC106337113, LOC106309811, LOC106324162, LOC106306389, LOC106309650, LOC106340213, LOC106342480, LOC106343735, LOC106334966, LOC106337339, LOC106339378,
LOC106330282, LOC106306513, LOC106318617, LOC106343188, LOC106294989, LOC106293091, LOC106308688, LOC106320243, LOC106294679, LOC106319690, LOC106335562, LOC106298507, LOC106292401, LOC106325450, LOC106339900, LOC106310688, LOC106318589, LOC106301388, LOC106334326, LOC106308835, LOC106321540, LOC106308286, LOC106317690, LOC106298042, LOC106294547,
LOC106327032, LOC106319400, LOC106315477, LOC106340084, LOC106300658, LOC106292724, LOC106295057, LOC106315618, LOC106334512, LOC106320870, LOC106336597, LOC106300074, LOC106342494, LOC106312541, LOC106310843, LOC106333954, LOC106333181, LOC106292343, LOC106318775, LOC106343129, LOC106337825, LOC106296570, LOC106313033, LOC106335113, LOC106302401,
LOC106321771, LOC106311035, LOC106292470, LOC106307949, LOC106307692, LOC106319512, LOC106301299, LOC106301670, LOC106307179, LOC106327497, LOC106341311, LOC106334965, LOC106300136, LOC106299008, LOC106344376, LOC106343879, LOC106300056, LOC106331394, LOC106316661, LOC106336753, LOC106320441, LOC106293064, LOC106328552, LOC106315585, LOC106306807,
LOC106325961, LOC106343013, LOC106341596, LOC106341076, LOC106310696, LOC106338737, LOC106317831, LOC106292448, LOC106309309, LOC106321034, LOC106315105, LOC106313321, LOC106292802, LOC106306962, LOC106336583, LOC106334304, LOC106332739, LOC106335274, LOC106301412, LOC106298297, LOC106299032, LOC106324810, LOC106315599, LOC106341106, LOC106300220,
LOC106340658, LOC106301621, LOC106303700, LOC106336374, LOC106307915, LOC106307775, LOC106305772, LOC106321362, LOC106301666, LOC106307176, LOC106293564, LOC106334872, LOC106316347, LOC106293286, LOC106304413, LOC106301331, LOC106313675, LOC106310603, LOC106296504, LOC106294506, LOC106320525, LOC106320763, LOC106336994, LOC106344465, LOC106334912,
LOC106298533, LOC106294616, LOC106307306, LOC106321147, LOC106317558, LOC106296166, LOC106316901, LOC106307143, LOC106316711, LOC106312877, LOC106328486, LOC106296747, LOC106296397, LOC106316914, LOC106324251, LOC106317795, LOC106304093, LOC106320423, TRNAR-CCG, LOC106323849, LOC106310407, LOC106294112, LOC106323233, LOC106315640, LOC106306433,
LOC106319683, LOC106315081, LOC106316256, LOC106339996, LOC106301193, LOC106295771, LOC106340188, LOC106313294, LOC106299612, LOC106344821, LOC106305420, LOC106326849, LOC106320300, LOC106334349, LOC106312129, LOC106302814, LOC106307358, LOC106313646, LOC106295784, LOC106306704, LOC106341376, LOC106315381, LOC106301488, LOC106300989, LOC106325545,
LOC106343292, LOC106300344, LOC106294463, LOC106336663, LOC106342533, LOC106294048, LOC106320810, LOC106298225, LOC106312441, LOC106332385, LOC106341939, LOC106333799, LOC106327614, LOC106293050, LOC106334888, LOC106328277, LOC106292431, LOC106322759, LOC106332985, LOC106312413, LOC106297227, LOC106293297, LOC106292882, LOC106300064, LOC106337960,
LOC106337455, LOC106336138, LOC106301332, LOC106333496, LOC106307283, LOC106301218, LOC106293204, LOC106302142, LOC106298767, LOC106324004, LOC106298711, LOC106342942, LOC106327349, LOC106300306, LOC106341738, LOC106343160, LOC106310728, LOC106296707, LOC106310159, LOC106304915, LOC106341263, LOC106325511, LOC106333558, LOC106341002, LOC106298730,
LOC106308702, LOC106334689, LOC106303529, LOC106343788, LOC106331734, LOC106301211, LOC106342387, LOC106342892, LOC106340501, LOC106332863, LOC106314064, LOC106331375, LOC106336745, LOC106300662, LOC106302010, LOC106301726, LOC106339965, LOC106312895, LOC106296470, LOC106326634, LOC106308409, LOC106336331, LOC106313860, LOC106336511, LOC106339982,
LOC106296749, LOC106335984, LOC106305015, LOC106317417, LOC106307559, LOC106307651, LOC106312860, LOC106292309, LOC106293487, LOC106310393, LOC106300605, LOC106313900, LOC106338718, LOC106325594, LOC106295767, LOC106305803, LOC106321134, LOC106301105, LOC106296343, LOC106308202, LOC106320453, LOC106295507, LOC106310355, LOC106316170, LOC106292757,
LOC106321577, LOC106309060, LOC106333381, LOC106316603, LOC106319616, LOC106303511, LOC106317618, LOC106293875, LOC106327557, LOC106311344, LOC106294016, LOC106320437, LOC106337078, LOC106342524, LOC106330928, LOC106342656, LOC106309051, LOC106320529, LOC106304777, LOC106323276, LOC106328851, LOC106337011, LOC106296209, LOC106317695, LOC106339837,
LOC106328789, LOC106335004, LOC106336662, LOC106343393, LOC106322602, LOC106305881, LOC106330087, LOC106311845, LOC106333564, LOC106327004, LOC106307154, LOC106293650, LOC106343801, LOC106319345, LOC106322561, LOC106319139, LOC106328898, LOC106293871, LOC106343514, LOC106300657, LOC106340003, LOC106339319, LOC106341987, LOC106309935, LOC106304043,
LOC106318996, LOC106337806, LOC106294794, LOC106311221, LOC106314378, LOC106300661, LOC106345118, LOC106312209, LOC106333023, LOC106327542, LOC106343451, LOC106344771, LOC106292523, LOC106327167, LOC106335690, LOC106303683, LOC106328263, LOC106332456, LOC106326599, LOC106339935, LOC106320997, LOC106338582, LOC106312381, LOC106334084, LOC106297712,
LOC106317918, LOC106292876, LOC106308193, LOC106296058, LOC106328648, LOC106313261, LOC106328063, LOC106344286, LOC106295554, LOC106303036, LOC106324875, LOC106295447, LOC106293220, LOC106332341, LOC106295481, LOC106315738, LOC106292990, LOC106297548, LOC106323943, LOC106331456, LOC106327579, LOC106337329, LOC106333495, LOC106305251, LOC106300939,
LOC106318789, LOC106302358, LOC106295264, LOC106344322, LOC106304350, LOC106319654, LOC106303966, LOC106310649, LOC106300303, LOC106300295, LOC106305037, LOC106299585, LOC106295123, LOC106295544, LOC106294134, LOC106327867, LOC106296004, LOC106340497, LOC106339534, LOC106331301, LOC106344969, LOC106304099, LOC106322574, LOC106333675, LOC106295023,
LOC106324827, LOC106340663, LOC106314655, LOC106312822, LOC106317883, LOC106339933, LOC106328723, LOC106337353, LOC106300676, LOC106345008, LOC106299750, LOC106320976, LOC106318348, LOC106298296, LOC106332324, LOC106307828, LOC106322556, LOC106327313, LOC106294580, LOC106308996, LOC106308742, LOC106321693, LOC106331927, LOC106335793, LOC106293575,
TRNAS-GGA, LOC106339227, LOC106306065, LOC106309550, LOC106332854, LOC106304428, LOC106327576, LOC106344386, LOC106333697, LOC106297490, LOC106308939, LOC106299468, LOC106295030, LOC106293633, LOC106339566, LOC106335619, LOC106320032, LOC106334425, LOC106310322, LOC106315732, LOC106343824, LOC106313242, LOC106293614, LOC106293720, LOC106311316,
LOC106334521, LOC106292493, LOC106307281, LOC106296010, LOC106328136, LOC106295311, LOC106324860, LOC106298468, LOC106303968, LOC106317861, LOC106326341, LOC106301403, LOC106335235, LOC106342168, LOC106322952, LOC106322762, LOC106310142, LOC106313710, LOC106324407, LOC106344141, LOC106296813, LOC106317256, LOC106305635, LOC106300078, LOC106342714,
LOC106292278, LOC106324260, LOC106344094, LOC106296778, LOC106312857, LOC106294294, LOC106317148, LOC106312127, LOC106320403, LOC106344492, LOC106302713, LOC106299457, LOC106311754, LOC106315273, LOC106334502, LOC106295667, LOC106309610, LOC106292318, LOC106313980, LOC106337191, LOC106316131, LOC106328242, LOC106345079, LOC106342950, LOC106317707,
LOC106300355, LOC106308830, LOC106310235, LOC106334397, LOC106297934, LOC106293935, LOC106319404, LOC106344782, LOC106344177, LOC106320965, LOC106309486, LOC106296852, LOC106323934, LOC106299889, LOC106319137, LOC106327737, LOC106316173, LOC106332633, LOC106311347, LOC106311478, LOC106328125, LOC106325543, LOC106309197, LOC106341654, LOC106304454,
LOC106309455, LOC106321246, LOC106307910, LOC106320988, LOC106329514, LOC106344977, LOC106310458, LOC106342857, LOC106305253, LOC106339557, LOC106307722, LOC106332267, LOC106300472, LOC106320034, LOC106314441, LOC106296494, LOC106305226, LOC106302258, LOC106317752, LOC106313499, LOC106295297, LOC106306079, LOC106316437, LOC106299003, LOC106306326,
LOC106311614, LOC106309248, LOC106310128, LOC106314626, LOC106323684, LOC106321912, LOC106319023, LOC106305752, LOC106304481, LOC106300708, LOC106299109, LOC106328613, LOC106319974, LOC106305753, LOC106331076, LOC106293426, LOC106314025, LOC106322649, LOC106332916, LOC106340549, LOC106326088, LOC106341170, LOC106314936, LOC106344897, LOC106330292,
LOC106314602, LOC106315494, LOC106306506, LOC106312377, LOC106293236, LOC106325773, LOC106339181, LOC106344866, LOC106342309, LOC106305006, LOC106333106, LOC106321517, LOC106299582, LOC106316284, LOC106331808, LOC106327947, LOC106319785, LOC106342310, LOC106315714, LOC106295714, LOC106299515, LOC106321383, LOC106294722, LOC106326948, LOC106331110,
LOC106335466, LOC106295802, LOC106307116, LOC106317261, LOC106337894, LOC106297863, LOC106343139, LOC106317088, LOC106333801, LOC106298147, LOC106330471, LOC106329462, LOC106335605, LOC106307698, LOC106302615, LOC106339308, LOC106339887, LOC106339872, LOC106337876, LOC106311657, LOC106344864, LOC106317159, LOC106341560, LOC106305240, LOC106338850,
LOC106297770, LOC106340377, LOC106311543, LOC106316232, LOC106298827, LOC106294863, LOC106294481, LOC106295237, LOC106343755, LOC106314977, LOC106292649, LOC106296727, LOC106336359, LOC106322702, LOC106304793, LOC106308782, LOC106325003, LOC106337782, LOC106312433, LOC106324039, LOC106326463, LOC106294776, LOC106297511, LOC106344068, LOC106312731,
LOC106318409, LOC106330546, LOC106307106, LOC106337978, LOC106328204, LOC106322936, LOC106307532, LOC106295890, LOC106319435, LOC106296613, LOC106327630, LOC106325198, LOC106323148, LOC106293354, LOC106312740, LOC106336877, LOC106343844, LOC106315021, LOC106333321, LOC106334756, LOC106337799, LOC106306034, LOC106331754, LOC106295356, LOC106292400,
LOC106292384, LOC106335076, LOC106336848, LOC106305976, LOC106330766, LOC106306882, LOC106295339, LOC106323183, LOC106301079, LOC106331127, LOC106318846, LOC106328281, LOC106311489, LOC106294366, LOC106315916, LOC106302489, LOC106297837, LOC106296257, LOC106314594, LOC106298972, LOC106336055, LOC106319188, LOC106295931, LOC106344012, LOC106306005,
LOC106316203, LOC106298065, LOC106309056, LOC106295804, LOC106298989, LOC106341890, LOC106334526, LOC106319773, LOC106304868, LOC106303498, LOC106305598, LOC106334643, LOC106342000, LOC106340327, LOC106344981, LOC106321633, LOC106338075, LOC106306145, LOC106306960, LOC106314145, LOC106298311, LOC106296876, LOC106335346, LOC106344372, LOC106307014,
LOC106307947, LOC106317386, LOC106343832, LOC106328718, LOC106312974, LOC106333025, LOC106298259, LOC106297930, LOC106311978, LOC106319930, LOC106305697, LOC106305475, LOC106296913, LOC106318052, LOC106310227, LOC106326117, LOC106306407, LOC106336883, LOC106298198, LOC106311821, LOC106301284, LOC106329194, LOC106335281, LOC106336481, LOC106327543,
LOC106310747, LOC106325504, LOC106293885, LOC106301335, LOC106331544, LOC106312110, LOC106326413, LOC106311182, LOC106311119, LOC106295737, LOC106294121, LOC106343999, LOC106313171, LOC106309126, LOC106336568, LOC106323807, LOC106294731, LOC106319413, LOC106317615, LOC106311225, LOC106332248, LOC106295284, LOC106299301, LOC106298232, LOC106343330,
LOC106305579, LOC106329000, orf123, LOC106294350, LOC106340413, LOC106332306, orf101b, LOC106319434, LOC106298799, LOC106315054, LOC106315971, LOC106305533, LOC106322946, LOC106324693, LOC106324402, LOC106331010, LOC106307325, LOC106306727, LOC106293172, LOC106321253, LOC106298257, LOC106297735, LOC106316522, LOC106293507, LOC106295870,
TRNAV-AAC, LOC106323040, LOC106332706, LOC106294633, LOC106298883, LOC106330516, LOC106300399, LOC106298319, LOC106325882, LOC106294426, LOC106340509, LOC106317959, LOC106295513, LOC106320866, LOC106318006, LOC106304646, LOC106324691, LOC106296670, LOC106301877, LOC106312303, LOC106333452, LOC106295423, LOC106313137, LOC106308311, LOC106341291,
LOC106319061, TRNAE-CUC, LOC106320834, LOC106318070, LOC106306530, LOC106308207, LOC106297162, LOC106292420, LOC106297979, LOC106326308, LOC106320195, LOC106295572, LOC106327530, LOC106311272, LOC106315631, LOC106328902, LOC106323298, LOC106335139, LOC106345064, LOC106302297, LOC106299051, TRNAQ-UUG, LOC106322460, LOC106339891, LOC106298790,
LOC106344448, LOC106302089, LOC106313463, LOC106326625, LOC106306095, LOC106315364, LOC106311112, LOC106294938, LOC106303150, LOC106309524, LOC106321364, LOC106337234, LOC106313103, LOC106317340, LOC106331641, LOC106323327, TRNAA-CGC, LOC106315068, LOC106332880, LOC106307303, LOC106343911, LOC106312241, LOC106333642, LOC106315624, LOC106308501,
LOC106295836, LOC106333451, LOC106328438, LOC106308319, LOC106318682, LOC106340117, LOC106342709, LOC106331981, LOC106329768, LOC106294603, LOC106310699, LOC106344096, LOC106305725, LOC106333922, LOC106342632, LOC106292184, LOC106294586, LOC106343258, LOC106318663, LOC106315784, LOC106318214, LOC106292970, LOC106303846, LOC106296867, LOC106305372,
LOC106312438, LOC106298327, LOC106302613, LOC106340229, LOC106312809, LOC106305832, LOC106306073, LOC106333056, LOC106306189, LOC106337724, LOC106300014, LOC106299310, LOC106295275, LOC106324221, LOC106301263, LOC106310734, LOC106318198, LOC106303542, LOC106294597, LOC106305788, LOC106338542, LOC106312654, LOC106327934, LOC106308527, LOC106333969,
LOC106327871, LOC106340577, LOC106320347, LOC106324987, LOC106316127, LOC106295924, LOC106313730, LOC106293831, LOC106313430, LOC106335985, trnW, LOC106301665, LOC106309231, LOC106305784, LOC106320310, LOC106295448, LOC106307924, LOC106315444, LOC106334768, LOC106323108, LOC106317025, LOC106340871, LOC106329907, LOC106295492, LOC106300388,
LOC106309832, LOC106334996, LOC106293357, LOC106313109, LOC106336041, LOC106295128, LOC106318770, LOC106343850, LOC106298540, LOC106309234, LOC106322675, LOC106344583, LOC106318630, LOC106319730, LOC106335537, LOC106304401, LOC106340181, LOC106322723, LOC106324295, LOC106311288, LOC106314311, LOC106313635, LOC106321398, LOC106342188, LOC106339195,
LOC106333327, LOC106328235, LOC106343803, LOC106313521, LOC106306984, LOC106304424, LOC106294801, LOC106294855, LOC106330131, LOC106305823, LOC106307195, LOC106294993, LOC106307108, LOC106335148, LOC106318768, LOC106332127, LOC106306808, LOC106340098, LOC106310664, LOC106320390, LOC106302481, LOC106335888, LOC106299513, LOC106307456, LOC106314907,
LOC106329208, LOC106319403, LOC106325297, LOC106335161, LOC106299222, LOC106310042, LOC106339865, LOC106304798, LOC106304329, LOC106337462, LOC106296103, LOC106318632, LOC106295509, LOC106326648, LOC106314080, LOC106321156, LOC106334332, LOC106319618, LOC106297802, LOC106296176, LOC106309789, LOC106309278, LOC106332951, LOC106315875, LOC106300058,
LOC106333393, LOC106343076, LOC106320119, LOC106331417, LOC106316606, LOC106296642, LOC106300321, LOC106330770, LOC106296491, LOC106310367, LOC106297038, LOC106312807, LOC106335991, LOC106305451, LOC106301617, LOC106292576, LOC106331991, LOC106302374, LOC106303530, LOC106333193, LOC106314057, LOC106309676, LOC106327184, LOC106299472, LOC106326859,
LOC106298779, LOC106296201, LOC106295855, LOC106297663, LOC106318169, LOC106294430, LOC106319326, LOC106292902, LOC106315294, LOC106333638, LOC106320963, LOC106341810, LOC106339918, LOC106296070, LOC106326750, LOC106312720, LOC106297260, LOC106293394, LOC106324466, LOC106300799, LOC106336435, LOC106329610, LOC106344051, LOC106319028, LOC106326901,
LOC106298635, LOC106305905, LOC106341706, LOC106304845, LOC106336856, LOC106292712, LOC106318071, LOC106313372, LOC106303674, LOC106343889, LOC106320167, LOC106333222, LOC106309716, LOC106302202, LOC106294139, LOC106295843, LOC106312490, LOC106331949, LOC106326423, LOC106340670, LOC106302666, LOC106309712, LOC106308025, LOC106340913, LOC106310454,
LOC106292600, LOC106343741, LOC106312131, LOC106318707, LOC106333584, LOC106341893, LOC106340027, LOC106342054, LOC106320332, LOC106331162, LOC106316225, LOC106327802, LOC106293321, LOC106310365, LOC106330862, LOC106296256, LOC106302372, LOC106307026, LOC106335440, LOC106315368, LOC106342695, LOC106293632, LOC106326299, LOC106332287, LOC106325887,
LOC106308310, LOC106325862, LOC106339726, LOC106311108, LOC106316146, LOC106310120, LOC106315587, LOC106310418, LOC106344123, LOC106298722, LOC106338910, LOC106309341, LOC106296121, LOC106334737, LOC106339401, LOC106309906, LOC106305408, LOC106337144, LOC106319970, LOC106327958, LOC106340498, LOC106339553, LOC106294746, LOC106333784, LOC106311417,
LOC106336664, LOC106327383, LOC106298794, LOC106296239, LOC106325222, LOC106339952, LOC106328597, LOC106327277, LOC106309395, LOC106338064, LOC106307761, LOC106340745, LOC106320576, LOC106301506, LOC106312336, LOC106301913, LOC106294402, LOC106318064, LOC106321711, LOC106314521, LOC106298395, LOC106323050, LOC106306787, LOC106310291, LOC106335041,
LOC106343287, LOC106299909, LOC106309245, TRNAL-CAA, LOC106333708, LOC106302264, LOC106341188, LOC106335505, LOC106302167, LOC106341726, LOC106296734, LOC106325313, LOC106316193, LOC106307101, LOC106292313, LOC106324711, LOC106300557, LOC106335623, LOC106307699, LOC106338167, LOC106313788, LOC106313143, LOC106317101, LOC106315733, LOC106314371,
LOC106307678, LOC106334493, LOC106298326, LOC106321610, LOC106336004, LOC106312422, LOC106301718, LOC106304643, LOC106316887, LOC106307656, LOC106308916, LOC106325324, LOC106315472, LOC106310964, LOC106292660, LOC106327060, LOC106315704, LOC106318091, LOC106337106, LOC106331555, LOC106299756, LOC106337363, LOC106299744, LOC106317187, LOC106311460
